External stimuli response > drought
Chara braunii, MapMan bin assignment (PLAZA 5.0)

Identifier: 26.5
Parent bin: External stimuli response
Child terms with annotated genes: External stimuli response > drought > stomatal closure signalling (1)

External stimuli response > drought > stomatal closure signalling (1):
CBR_g50848
